Cell division > plastid division > plastidic peptidoglycan system > UDP-N-acetylmuramic acid formation
Solanum lycopersicum, MapMan bin assignment (MapMan store resource 539)

Identifier: 13.5.5.1
Parent bin: Cell division > plastid division > plastidic peptidoglycan system
Child terms with annotated genes: Cell division > plastid division > plastidic peptidoglycan system > UDP-N-acetylmuramic acid formation > enzyme MurA (2); Cell division > plastid division > plastidic peptidoglycan system > UDP-N-acetylmuramic acid formation > enzyme MurB (2)

Cell division > plastid division > plastidic peptidoglycan system > UDP-N-acetylmuramic acid formation > enzyme MurA (2):
- Solyc07g062543
- Solyc07g062547

Cell division > plastid division > plastidic peptidoglycan system > UDP-N-acetylmuramic acid formation > enzyme MurB (2):
- Solyc02g063180
- Solyc02g063190
